CTP biosynthesis via de novo pathway in Elaeis guineensis

Class: Pyrimidine metabolism. Proteins placed by automatic annotation (unreviewed entries).

Sub-pathway: CTP from UDP
Step 2 of 2: CTP synthase (glutamine hydrolyzing) (EC 6.3.4.2). Genes: LOC105039067 (A0A6I9QQA9), LOC105047585 (A0A6I9RL23), LOC105052573 (A0A6I9RTQ8)
  UTP + L-glutamine + ATP + H2O = CTP + L-glutamate + ADP + phosphate + 2 H(+) [RHEA:26426]

Not placed at a step:
Other members. Genes: LOC105038186 (A0A6I9QMJ3), LOC105038325 (A0A6I9QQH9)
